Target: C1orf141
Organism: Homo sapiens
Evidence: text mining, prediction, high-throughput screens or automatic expansion of pathway diagrams; not curated as such by hand
Identifier: Q5JVX7
Protein name: Uncharacterized protein C1orf141

Text-mined or predicted regulation:
- TAL1 (T-cell acute lymphocytic leukemia protein 1) regulates transcription of C1orf141 [PAZAR, DoRothEA confidence D; PMID 21795385]
- TP53 (Cellular tumor antigen p53) regulates transcription of C1orf141 [PAZAR, DoRothEA confidence D; PMID 21394211]
- Transcription factors without a cited paper, each regulates transcription of C1orf141: CEBPA, CTCF, GATA3 [PAZAR, DoRothEA confidence D]